Taurine and hypotaurine metabolism in unclassified Muribaculaceae (metagenomic species pangenome msp_1984)
Subsystem of Gut microbiome atlas model msp_1984, a genome-scale metabolic model of unclassified Muribaculaceae (metagenomic species pangenome msp_1984). It holds 3 reactions.
The model file names no subsystems; reactions are grouped by the subsystem or pathway that their identifiers have in BiGG, VMH, KEGG or MetaCyc, so a group may be only a fragment of its pathway.

- Phosphate + Acetyl-CoA + H+ <=> CoA + Acetylphosphate in the cytosol. Acetyl-CoA:orthophosphate acetyltransferase (EC 2.3.1.8), no gene assigned.
- ADP + Acetylphosphate => ATP + Acetate + H+ in the cytosol. ATP:acetate phosphotransferase (EC 2.7.2.1, 2.7.2.15), no gene assigned.
- H2O + NAD + 3-Sulfinoalanine => NADH + H+ + L-Cysteate in the cytosol. rxn01758, no gene assigned.